Organism: Zea mays
Source: CornCyc table of 20230103 (computationally predicted pathway/genome database)

Reactions in order:
1. ADP + a reduced thioredoxin => dADP + an oxidized thioredoxin + H2O (EC 1.17.4.1)
   no enzyme is linked to this step in the database
2. ATP + dADP => ADP + dATP (EC 2.7.4.6)
   enzyme: nucleoside-diphosphate kinase, encoded by Zm00001eb410190, Zm00001eb345550, Zm00001eb321790, Zm00001eb297860, Zm00001eb182590, Zm00001eb091050, Zm00001eb081910, Zm00001eb023820

Genes (8): Zm00001eb410190, Zm00001eb345550, Zm00001eb321790, Zm00001eb297860, Zm00001eb182590, Zm00001eb091050, Zm00001eb081910, Zm00001eb023820

Pathway name: adenosine deoxyribonucleotides de novo biosynthesis I

Identifier: PWY-7227
Pathway class: Adenosine Deoxyribonucleotide De Novo Biosynthesis
Part of: superpathway of purine nucleotides de novo biosynthesis I; superpathway of adenosine nucleotides de novo biosynthesis I
Linked pathways: ADP -> adenosine ribonucleotides de novo biosynthesis
Evidence in the reference record: experimental

Summary (from the reference record of this pathway):
Once ADP is formed (see adenosine ribonucleotides de novo biosynthesis) it can be converted to the deoxy form, dADP (dADP), by the enzyme ribonucleoside diphosphate reductase. The enzyme can only accept ribonucleoside diphosphates, and is inacative with the mono- or triphosphate forms. dADP is phosphorylated to the DNA precursor dATP (dATP) by the broad-substrate range nucleoside diphosphate kinase.
